Fatty acid beta-oxidation in Hymenobacter lapidiphilus

Class: Lipid metabolism. Proteins placed by automatic annotation (unreviewed entries).

Member: 3-hydroxyacyl-CoA dehydrogenase (EC 1.1.1.35). Genes: HW554_09400 (A0A7Y7U5L0)
  a (3S)-3-hydroxyacyl-CoA + NAD(+) = a 3-oxoacyl-CoA + NADH + H(+) [RHEA:22432]
